pyruvate decarboxylation to acetyl CoA

Organism: Zea mays Ms71
Source: MaizeGDB_E2P2_Ms71 E2P2 pathway table (computationally predicted pathway/genome database)

Reaction steps:
1. coenzyme A + a [pyruvate dehydrogenase E2 protein] N6-S-acetyldihydrolipoyl-L-lysine => acetyl-CoA + a [pyruvate dehydrogenase E2 protein] N6-dihydrolipoyl-L-lysine (EC 2.3.1.12; RXN0-1133)
   enzyme: dihydrolipoyllysine-residue acetyltransferase, encoded by Zm00035ab042900, Zm00035ab062840, Zm00035ab143260, Zm00035ab184710, Zm00035ab211880, Zm00035ab248690, Zm00035ab295340, Zm00035ab324360, Zm00035ab325020, Zm00035ab423710
   follows step 3
2. a [pyruvate dehydrogenase E2 protein] N6-dihydrolipoyl-L-lysine + NAD+ => a [pyruvate dehydrogenase E2 protein] N6-lipoyl-L-lysine + NADH + H+ (EC 1.8.1.4; RXN0-1132)
   enzyme: dihydrolipoyl dehydrogenase, encoded by Zm00035ab134940, Zm00035ab293270, Zm00035ab353460, Zm00035ab353840, Zm00035ab358730
3. pyruvate + a [pyruvate dehydrogenase E2 protein] N6-lipoyl-L-lysine + H+ => a [pyruvate dehydrogenase E2 protein] N6-S-acetyldihydrolipoyl-L-lysine + CO2 (EC 1.2.4.1; RXN0-1134)
   enzyme: pyruvate dehydrogenase (acetyl-transferring), encoded by Zm00035ab033120, Zm00035ab038200, Zm00035ab051980, Zm00035ab051990, Zm00035ab091980, Zm00035ab105230, Zm00035ab201300, Zm00035ab263560, Zm00035ab331080, Zm00035ab385570, Zm00035ab452360, Zm00035ab459150

Genes (27): Zm00035ab042900, Zm00035ab062840, Zm00035ab143260, Zm00035ab184710, Zm00035ab211880, Zm00035ab248690, Zm00035ab295340, Zm00035ab324360, Zm00035ab325020, Zm00035ab423710, Zm00035ab134940, Zm00035ab293270, Zm00035ab353460, Zm00035ab353840, Zm00035ab358730, Zm00035ab033120, Zm00035ab038200, Zm00035ab051980, Zm00035ab051990, Zm00035ab091980, Zm00035ab105230, Zm00035ab201300, Zm00035ab263560, Zm00035ab331080, Zm00035ab385570, Zm00035ab452360, Zm00035ab459150

Identifier: PYRUVDEHYD-PWY
Synonyms: pyruvate dehydrogenase complex; acetyl-CoA biosynthesis I (pyruvate dehydrogenase complex); pyruvic acid decarboxylation to acetyl CoA; pyruvate dehydrogenase system
Pathway class: Acetyl-CoA Biosynthesis; Carboxylic Acid Degradation
Linked pathways: pyruvate -> Glycolysis; acetyl-CoA -> TCA cycle
Evidence in the reference record: experimental

Summary (from the reference record of this pathway):
General Information: 2-Oxo acid dehydrogenase complexes convert 2-oxo acids to the corresponding acyl-CoA derivatives in an irreversible reaction. Five members of this family are known at present, including the pyruvate dehydrogenase complex, the 2-oxoglutarate dehydrogenase complex, the branched-chain α-keto acid dehydrogenase complex, the glycine dehydrogenase complex, and the acetoin dehydrogenase complex. The 2-oxo acid dehydrogenase complexes share a common structure. They consist of three main components, namely a 2-oxo acid dehydrogenase (E1), a dihydrolipoamide acyltransferase (E2), and dihydrolipoamide dehydrogenase (E3). Plants have two forms of pyruvate dehydrogenase complex, one in the plastid and the other in the mitochondrion. The two complexes have distinct physiological roles. The plastid pyruvate dehydrogenase complex provides the main acetyl-CoA source for de novo fatty acid biosynthesis (fatty acid biosynthesis initiation I). The mitochondrial complex provides acetyl-CoA for the TCA cycle II (plants and fungi) cycle and NADH for oxidative phosphorylation. Both complexes are feedback inhibited by acetyl-CoA and NADH. However the two complexes differ in other aspects of enzyme characteristics. The mitochondrial complex but not the plastid one is regulated by phosphorylation. The plastid complex requires higher Mg2+ concentration and more alkaline pH for maximal enzyme activity [PMID 12631264].
